Organism: Chitinophaga rupis. Proteins placed by automatic annotation (unreviewed entries).

Other members. Genes: SAMN04488505_103167 (A0A1H7V119)

Pathway: nitrate reduction (assimilation) (nitrogen metabolism) in Chitinophaga rupis.
